Tyrosine metabolism in Bifidobacterium indicum LMG 11587 DSM 20214
Subsystem of AGORA2 Bifidobacterium indicum LMG 11587 DSM 20214, a genome-scale metabolic model of Bifidobacterium indicum LMG 11587 DSM 20214, version 2.01. It holds 3 reactions and 4 genes.

1. Arogenate dehydrogenase (NAD+) (L_AROND), EC 1.3.1.43
   L-Arogenate + NAD+ <=> CO2 + NADH + L-tyrosine  (cytosol)
   Genes: BINDI_RS02385

2. Arogenate dehydrogenase (NADP+) (L_ARONR), EC 1.3.1.78
   L-Arogenate + NADP+ <=> CO2 + NADPH + L-tyrosine  (cytosol)
   Genes: BINDI_RS02385

3. Tyrosine Transaminase (TYRTA), EC 2.6.1.1, 2.6.1.5, 2.6.1.57, 2.6.1.9
   2-Oxoglutarate + L-tyrosine <=> 3-(4-hydroxyphenyl)pyruvate + L-glutamate  (cytosol)
   Genes: BINDI_RS06000 or (BINDI_RS05780 and BINDI_RS02035)

Genes: BINDI_RS02385, BINDI_RS06000, BINDI_RS05780, BINDI_RS02035